Lipid metabolism > fatty acid metabolism > fatty acid degradation > alternative beta-oxidation
Beta vulgaris subsp. vulgaris, MapMan bin assignment (MapMan store resource 534)

Identifier: 5.1.9.3
Parent bin: Lipid metabolism > fatty acid metabolism > fatty acid degradation
Child terms with annotated genes: Lipid metabolism > fatty acid metabolism > fatty acid degradation > alternative beta-oxidation > monofunctional enoyl-CoA hydratase (1); Lipid metabolism > fatty acid metabolism > fatty acid degradation > alternative beta-oxidation > monofunctionial hydroxyacyl-CoA dehydrogenase (1)

Lipid metabolism > fatty acid metabolism > fatty acid degradation > alternative beta-oxidation > monofunctional enoyl-CoA hydratase (1):
- bv_008210_nptc

Lipid metabolism > fatty acid metabolism > fatty acid degradation > alternative beta-oxidation > monofunctionial hydroxyacyl-CoA dehydrogenase (1):
- bv_006810_wehk
